# Nicotinate and nicotinamide metabolism - Aeoliella fuhlenseeensis SH292
KEGG pathway aek00760
Organism: Aeoliella fuhlenseeensis SH292
The steps and any description are KEGG's general ones. This genome's genes are matched to them by orthology.
Only part of this genome's gene assignments is listed here.
Class: Metabolism > Metabolism of cofactors and vitamins

[Reactions]
- Deamino-NAD+ => NAD+. ATP + Deamino-NAD+ + L-Glutamine + H2O <=> AMP + Diphosphate + NAD+ + L-Glutamate (R00257, EC 6.3.5.1). Catalysed by NAD+ synthase (glutamine-hydrolysing): nadE (SH292x_001238), nadE (SH292x_002677).
